A KEGG organism pathway
Organism: Treponema pallidum subsp. pallidum Nichols (Prokaryotes > Bacteria > Spirochaetota > Treponema)
Projected from a reference pathway through KEGG orthologs, so not all of it need apply to this organism.
Only part of this genome's gene assignments is listed here.

[Genes]
* pnp (TPANIC_0886): polyribonucleotide nucleotidyltransferase [K00962; EC 2.7.7.8]
* ruvC (TPANIC_0517): crossover junction endodeoxyribonuclease RuvC [K01159; EC 3.1.21.10]
* dnaB (TPANIC_0058): replicative DNA helicase [K02314; EC 5.6.2.3]
* dnaG (TPANIC_0492): DNA primase [K02316; EC 2.7.7.101]
* dnaE (TPANIC_0669): DNA polymerase III subunit alpha [K02337; EC 2.7.7.7]
* dnaN (TPANIC_0002): DNA polymerase III subunit beta [K02338; EC 2.7.7.7]
* holA (TPANIC_0587): DNA polymerase III subunit delta [K02340; EC 2.7.7.7]
* dnaQ (TPANIC_0643): DNA polymerase III subunit epsilon [K02342; EC 2.7.7.7]
* dnaZX1 (TPANIC_0521): DNA polymerase III subunit gamma/tau [K02343; EC 2.7.7.7]
* dnaZX2 (TPANIC_1005): DNA polymerase III subunit gamma/tau [K02343; EC 2.7.7.7]
* ssb1 (TPANIC_0062): single-strand DNA-binding protein [K03111]
* ssb2 (TPANIC_0310): single-strand DNA-binding protein [K03111]
* sbcC (TPANIC_0627): DNA repair protein SbcC/Rad50 [K03546]
* sbcD (TPANIC_0626): DNA repair protein SbcD/Mre11 [K03547]
* ruvB (TPANIC_0162): holliday junction DNA helicase RuvB [K03551; EC 5.6.2.4]
* recA (TPANIC_0692): recombination protein RecA [K03553]
* recX (TPANIC_1023): regulatory protein [K03565]
* recF (TPANIC_0003): DNA replication and repair protein RecF [K03629]
* recN (TPANIC_0442): DNA repair protein RecN (Recombination protein N) [K03631]
* recQ (TPANIC_0103): ATP-dependent DNA helicase RecQ [K03654; EC 5.6.2.4]
* recG (TPANIC_0687): ATP-dependent DNA helicase RecG [K03655; EC 5.6.2.4]
* uvrD (TPANIC_1028): excision endonuclease subunit UvrD [K03657; EC 5.6.2.4]
* priA (TPANIC_0230): primosomal protein N' (replication factor Y) (superfamily II helicase) [K04066; EC 5.6.2.4]
* recR (TPANIC_1004): recombination protein RecR [K06187]
* recJ (TPANIC_0704): single-stranded-DNA-specific exonuclease [K07462; EC 3.1.-.-]

The pathway described above: Homologous recombination - Treponema pallidum subsp. pallidum Nichols
KEGG pathway tpw03440
Class: Genetic Information Processing > Replication and repair
